Araha.6463s0004 targets
Arabidopsis halleri, PlantRegMap

Method: promoter motif matches that lie in conserved elements or pass the FunTFBS conservation filter

Targets with a functional binding site (FunTFBS) (394):
Araha.0005s0003, Araha.0018s0016, Araha.0018s0031, Araha.0027s0003, Araha.0091s0011, Araha.0102s0001, Araha.0118s0003, Araha.0122s0002, Araha.0138s0030, Araha.0173s0001, Araha.0173s0007, Araha.0173s0009, Araha.0173s0020, Araha.0330s0011, Araha.0367s0005, Araha.0387s0003, Araha.0425s0002, Araha.0437s0009, Araha.0443s0012, Araha.0518s0002, Araha.0518s0004, Araha.0650s0016, Araha.0661s0002, Araha.0661s0009, Araha.0665s0004,
Araha.0746s0006, Araha.0764s0003, Araha.0765s0009, Araha.0783s0018, Araha.0792s0001, Araha.0838s0001, Araha.0948s0001, Araha.0948s0002, Araha.1006s0006, Araha.10072s0002, Araha.10082s0004, Araha.10135s0006, Araha.10168s0002, Araha.10201s0002, Araha.1020s0003, Araha.10371s0011, Araha.10390s0003, Araha.10518s0005, Araha.10539s0004, Araha.10564s0006, Araha.10586s0001, Araha.10709s0004, Araha.1084s0012, Araha.10862s0005, Araha.1089s0006,
Araha.11024s0007, Araha.11097s0002, Araha.11100s0002, Araha.11221s0003, Araha.1122s0014, Araha.11325s0002, Araha.1135s0002, Araha.11372s0003, Araha.1138s0003, Araha.1138s0033, Araha.11551s0006, Araha.1164s0010, Araha.11664s0005, Araha.11756s0211, Araha.11952s0004, Araha.12103s0001, Araha.12146s0010, Araha.12215s0002, Araha.12281s0007, Araha.1240s0010, Araha.1249s0001, Araha.1272s0004, Araha.12793s0004, Araha.12795s0005, Araha.12795s0006,
Araha.12798s0007, Araha.1283s0003, Araha.12857s0004, Araha.12857s0005, Araha.12871s0002, Araha.1298s0004, Araha.12995s0003, Araha.13008s0005, Araha.13048s0004, Araha.13184s0004, Araha.13335s0004, Araha.13660s0016, Araha.13695s0003, Araha.1373s0006, Araha.14007s0008, Araha.14089s0003, Araha.1412s0006, Araha.14143s0002, Araha.14182s0002, Araha.14317s0001, Araha.14319s0009, Araha.1435s0001, Araha.1435s0009, Araha.14366s0002, Araha.14369s0001,
Araha.14574s0002, Araha.1474s0005, Araha.14813s0004, Araha.14926s0007, Araha.15162s0003, Araha.15199s0001, Araha.15199s0002, Araha.15314s0001, Araha.15383s0002, Araha.15429s0002, Araha.15429s0005, Araha.15429s0009, Araha.15447s0010, Araha.15555s0001, Araha.15609s0001, Araha.15627s0005, Araha.15691s0007, Araha.15691s0008, Araha.15705s0002, Araha.1578s0031, Araha.15870s0001, Araha.16057s0007, Araha.1610s0008, Araha.16112s0001, Araha.16112s0008,
Araha.1612s0015, Araha.1612s0031, Araha.1615s0019, Araha.16220s0003, Araha.1635s0008, Araha.16400s0007, Araha.1644s0002, Araha.1654s0001, Araha.16573s0001, Araha.16688s0005, Araha.1670s0004, Araha.16901s0005, Araha.17006s0004, Araha.17298s0003, Araha.17302s0003, Araha.17406s0004, Araha.17454s0014, Araha.17470s0008, Araha.17497s0001, Araha.17825s0001, Araha.1790s0001, Araha.17932s0001, Araha.17962s0004, Araha.18004s0009, Araha.1845s0002,
Araha.18479s0010, Araha.1861s0002, Araha.18637s0004, Araha.18696s0005, Araha.1893s0005, Araha.1918s0013, Araha.1929s0002, Araha.19466s0008, Araha.19583s0002, Araha.19829s0003, Araha.19926s0005, Araha.20457s0001, Araha.20457s0002, Araha.20861s0005, Araha.21010s0013, Araha.2103s0001, Araha.21054s0001, Araha.2117s0003, Araha.21192s0005, Araha.2119s0009, Araha.2123s0003, Araha.21295s0002, Araha.2133s0010, Araha.2152s0043, Araha.2192s0002,
Araha.2210s0015, Araha.22349s0005, Araha.22513s0002, Araha.22521s0003, Araha.22556s0006, Araha.2295s0006, Araha.2296s0007, Araha.23100s0001, Araha.23208s0004, Araha.23250s0001, Araha.23363s0003, Araha.2361s0006, Araha.2370s0002, Araha.23747s0001, Araha.23851s0002, Araha.2389s0021, Araha.2389s0022, Araha.24127s0010, Araha.24247s0001, Araha.24337s0010, Araha.24378s0005, Araha.2466s0007, Araha.24710s0002, Araha.24789s0003, Araha.24789s0004,
Araha.2490s0029, Araha.2504s0012, Araha.25099s0004, Araha.25099s0005, Araha.2521s0009, Araha.2525s0004, Araha.25299s0013, Araha.2549s0014, Araha.25593s0003, Araha.2584s0009, Araha.2584s0010, Araha.2616s0002, Araha.26186s0003, Araha.2660s0001, Araha.2660s0004, Araha.2662s0002, Araha.26713s0006, Araha.2716s0005, Araha.2725s0002, Araha.2759s0008, Araha.27603s0004, Araha.2769s0004, Araha.27768s0005, Araha.27768s0006, Araha.27974s0001,
Araha.27996s0006, Araha.2901s0004, Araha.2901s0006, Araha.2908s0008, Araha.2912s0003, Araha.29289s0005, Araha.29413s0002, Araha.29537s0001, Araha.29546s0004, Araha.30177s0006, Araha.30177s0007, Araha.3034s0002, Araha.3091s0003, Araha.31379s0004, Araha.31503s0003, Araha.31974s0002, Araha.3202s0013, Araha.32369s0004, Araha.32804s0003, Araha.3282s0004, Araha.3284s0006, Araha.3284s0027, Araha.3286s0004, Araha.3287s0002, Araha.33776s0005,
Araha.33991s0004, Araha.3403s0016, Araha.34912s0001, Araha.3495s0005, Araha.35185s0001, Araha.35580s0007, Araha.35795s0001, Araha.3601s0002, Araha.3659s0007, Araha.3696s0010, Araha.3702s0003, Araha.37115s0002, Araha.37240s0005, Araha.3772s0011, Araha.3780s0003, Araha.37986s0001, Araha.37986s0002, Araha.3802s0008, Araha.38495s0001, Araha.3864s0005, Araha.38658s0004, Araha.3868s0004, Araha.38956s0002, Araha.39199s0001, Araha.39200s0003,
Araha.39975s0004, Araha.40054s0003, Araha.40156s0002, Araha.4027s0015, Araha.4189s0008, Araha.4196s0005, Araha.4200s0007, Araha.42039s0004, Araha.42148s0002, Araha.42148s0003, Araha.4235s0008, Araha.4235s0010, Araha.4235s0011, Araha.4353s0018, Araha.4414s0017, Araha.4474s0005, Araha.4507s0007, Araha.4507s0016, Araha.4538s0009, Araha.4629s0004, Araha.4629s0020, Araha.4647s0007, Araha.4647s0008, Araha.4706s0029, Araha.4744s0001,
Araha.47708s0001, Araha.48500s0002, Araha.4851s0007, Araha.48675s0002, Araha.4883s0002, Araha.4956s0004, Araha.4978s0002, Araha.5006s0004, Araha.5007s0001, Araha.50753s0004, Araha.50753s0006, Araha.5102s0006, Araha.5150s0002, Araha.5159s0002, Araha.51704s0005, Araha.5204s0006, Araha.52102s0003, Araha.5348s0004, Araha.5354s0010, Araha.5382s0001, Araha.5485s0003, Araha.5534s0001, Araha.5579s0005, Araha.5579s0007, Araha.5597s0008,
Araha.5599s0009, Araha.5636s0005, Araha.5658s0006, Araha.5658s0015, Araha.57288s0005, Araha.57496s0005, Araha.5777s0006, Araha.5814s0001, Araha.5843s0007, Araha.5855s0001, Araha.5855s0007, Araha.5864s0002, Araha.58822s0003, Araha.6032s0008, Araha.6046s0002, Araha.60507s0002, Araha.6120s0005, Araha.6120s0007, Araha.6236s0017, Araha.6257s0015, Araha.6310s0006, Araha.6418s0010, Araha.6424s0017, Araha.6502s0003, Araha.6605s0003,
Araha.6605s0004, Araha.6699s0015, Araha.6699s0018, Araha.6716s0001, Araha.6785s0001, Araha.6793s0004, Araha.6808s0006, Araha.6824s0002, Araha.7055s0004, Araha.7109s0010, Araha.7206s0008, Araha.7223s0010, Araha.7305s0002, Araha.7369s0013, Araha.7395s0010, Araha.7400s0001, Araha.7513s0007, Araha.7513s0008, Araha.7513s0013, Araha.7683s0005, Araha.7767s0013, Araha.7767s0014, Araha.7805s0014, Araha.7834s0004, Araha.7837s0023,
Araha.7837s0024, Araha.7837s0025, Araha.7888s0002, Araha.7962s0007, Araha.8092s0028, Araha.8148s0010, Araha.8162s0002, Araha.8193s0003, Araha.8229s0002, Araha.8335s0001, Araha.8375s0002, Araha.8409s0010, Araha.8558s0001, Araha.8674s0023, Araha.8729s0004, Araha.9010s0003, Araha.9089s0007, Araha.9637s0004, Araha.9852s0008

Targets with a motif in a conserved element (1155):
Araha.2674s0006, Araha.11325s0008, Araha.3034s0010, Araha.7363s0003, Araha.25759s0003, Araha.8269s0001, Araha.18525s0005, Araha.12103s0004, Araha.1956s0004, Araha.9818s0008, Araha.10371s0008, Araha.36297s0002, Araha.15684s0003, Araha.9118s0004, Araha.4706s0023, Araha.3495s0009, Araha.39079s0004, Araha.16550s0004, Araha.1407s0045, Araha.2250s0002, Araha.6292s0008, Araha.50558s0001, Araha.23081s0002, Araha.23330s0004, Araha.25974s0001,
Araha.2935s0002, Araha.0091s0019, Araha.13937s0002, Araha.14758s0004, Araha.5904s0005, Araha.24007s0001, Araha.2985s0004, Araha.8755s0003, Araha.26713s0002, Araha.35580s0012, Araha.18756s0010, Araha.6937s0002, Araha.8614s0005, Araha.23688s0002, Araha.4647s0013, Araha.3284s0007, Araha.4706s0005, Araha.17647s0005, Araha.14682s0003, Araha.9877s0007, Araha.1084s0045, Araha.14754s0002, Araha.4940s0012, Araha.4425s0031, Araha.12090s0001,
Araha.7363s0009, Araha.13143s0003, Araha.3403s0023, Araha.7802s0025, Araha.7188s0006, Araha.13526s0005, Araha.2471s0003, Araha.11630s0008, Araha.4910s0003, Araha.22597s0001, Araha.5970s0010, Araha.3182s0006, Araha.5366s0014, Araha.2880s0001, Araha.1876s0001, Araha.6095s0004, Araha.6022s0008, Araha.23444s0014, Araha.4531s0022, Araha.0447s0009, Araha.26207s0002, Araha.4262s0013, Araha.11523s0007, Araha.5406s0005, Araha.31673s0003,
Araha.2561s0011, Araha.1854s0003, Araha.1876s0005, Araha.11129s0003, Araha.3642s0001, Araha.1635s0006, Araha.2114s0005, Araha.2499s0007, Araha.14007s0002, Araha.4378s0012, Araha.0138s0014, Araha.2549s0008, Araha.10286s0002, Araha.0317s0001, Araha.15175s0001, Araha.2690s0004, Araha.12798s0017, Araha.18268s0004, Araha.13334s0002, Araha.1658s0003, Araha.4765s0010, Araha.0846s0001, Araha.5635s0016, Araha.7955s0003, Araha.11828s0005,
Araha.10595s0008, Araha.64658s0001, Araha.4538s0008, Araha.4866s0009, Araha.11938s0002, Araha.3034s0029, Araha.20713s0004, Araha.47708s0006, Araha.9772s0001, Araha.1353s0009, Araha.24635s0010, Araha.6503s0001, Araha.32949s0004, Araha.5006s0002, Araha.9836s0011, Araha.7640s0009, Araha.11660s0001, Araha.0550s0045, Araha.3696s0007, Araha.15174s0002, Araha.3067s0002, Araha.25429s0002, Araha.28134s0003, Araha.5534s0007, Araha.7206s0003,
Araha.36352s0005, Araha.6074s0005, Araha.4968s0008, Araha.0403s0011, Araha.6542s0009, Araha.0246s0004, Araha.10310s0007, Araha.4820s0023, Araha.0490s0005, Araha.14380s0003, Araha.5777s0004, Araha.17390s0001, Araha.10789s0012, Araha.2511s0001, Araha.19845s0003, Araha.0846s0002, Araha.5942s0005, Araha.17454s0010, Araha.16112s0004, Araha.10262s0002, Araha.11949s0001, Araha.18319s0003, Araha.0887s0003, Araha.14540s0009, Araha.11615s0005,
Araha.2415s0002, Araha.0028s0001, Araha.35641s0002, Araha.4425s0018, Araha.12240s0001, Araha.3702s0008, Araha.18658s0007, Araha.3685s0004, Araha.5184s0004, Araha.11126s0011, Araha.1744s0003, Araha.9041s0002, Araha.23330s0003, Araha.4433s0017, Araha.42136s0001, Araha.4590s0001, Araha.11917s0006, Araha.16647s0007, Araha.18756s0001, Araha.1634s0004, Araha.3212s0001, Araha.16915s0001, Araha.7612s0026, Araha.0306s0004, Araha.37613s0007,
Araha.24257s0007, Araha.3696s0009, Araha.5438s0001, Araha.2888s0001, Araha.23363s0002, Araha.40568s0001, Araha.52435s0002, Araha.8335s0009, Araha.9544s0005, Araha.8175s0022, Araha.4996s0004, Araha.4092s0024, Araha.2119s0021, Araha.13610s0003, Araha.25874s0006, Araha.5002s0001, Araha.1192s0011, Araha.13232s0004, Araha.2258s0015, Araha.8466s0004, Araha.7206s0012, Araha.2817s0004, Araha.17879s0002, Araha.18704s0002, Araha.26165s0002,
Araha.21611s0002, Araha.7834s0009, Araha.25214s0002, Araha.6542s0004, Araha.2412s0003, Araha.1578s0006, Araha.0443s0013, Araha.9281s0001, Araha.17172s0004, Araha.4706s0021, Araha.0650s0005, Araha.12224s0003, Araha.15394s0004, Araha.6310s0003, Araha.7747s0004, Araha.1407s0050, Araha.9156s0001, Araha.3396s0001, Araha.16488s0013, Araha.5004s0014, Araha.21743s0001, Araha.1006s0005, Araha.2449s0009, Araha.2479s0001, Araha.2310s0019,
Araha.17796s0001, Araha.13525s0003, Araha.8117s0002, Araha.34278s0001, Araha.3869s0001, Araha.30213s0002, Araha.2490s0022, Araha.12817s0001, Araha.47022s0002, Araha.9447s0002, Araha.0393s0005, Araha.11325s0006, Araha.11116s0002, Araha.13706s0002, Araha.2258s0017, Araha.1854s0004, Araha.5438s0015, Araha.27810s0005, Araha.12210s0020, Araha.13393s0004, Araha.14007s0003, Araha.1832s0011, Araha.22650s0004, Araha.28272s0004, Araha.30054s0002,
Araha.7612s0008, Araha.0009s0003, Araha.6262s0011, Araha.13949s0002, Araha.10643s0018, Araha.4433s0016, Araha.4968s0010, Araha.4425s0005, Araha.3034s0006, Araha.7962s0002, Araha.1510s0003, Araha.11116s0003, Araha.11325s0003, Araha.4729s0004, Araha.12057s0002, Araha.19350s0002, Araha.0501s0004, Araha.1729s0004, Araha.25182s0006, Araha.13437s0005, Araha.1474s0006, Araha.18704s0004, Araha.1787s0005, Araha.4197s0013, Araha.19071s0001,
Araha.13178s0009, Araha.26664s0006, Araha.9540s0002, Araha.2056s0004, Araha.5101s0001, Araha.15383s0006, Araha.2459s0004, Araha.0937s0002, Araha.3284s0022, Araha.9589s0003, Araha.4486s0008, Araha.14034s0005, Araha.3133s0005, Araha.7747s0005, Araha.30680s0009, Araha.23129s0001, Araha.4860s0013, Araha.18948s0007, Araha.4052s0002, Araha.5438s0011, Araha.4531s0001, Araha.8220s0005, Araha.2867s0003, Araha.35247s0007, Araha.5000s0001,
Araha.9182s0006, Araha.1670s0001, Araha.2773s0017, Araha.4235s0002, Araha.10872s0002, Araha.4860s0018, Araha.6740s0004, Araha.2296s0022, Araha.5102s0004, Araha.22650s0003, Araha.7743s0004, Araha.24841s0002, Araha.12632s0015, Araha.8106s0002, Araha.34230s0004, Araha.9209s0001, Araha.57287s0001, Araha.18448s0001, Araha.5396s0001, Araha.24158s0003, Araha.26713s0001, Araha.15627s0010, Araha.10249s0002, Araha.4200s0004, Araha.2167s0007,
Araha.48675s0010, Araha.43517s0002, Araha.6019s0002, Araha.4425s0029, Araha.13692s0022, Araha.6604s0010, Araha.11126s0006, Araha.0398s0004, Araha.12227s0002, Araha.9462s0009, Araha.19744s0002, Araha.63568s0001, Araha.25759s0001, Araha.3696s0004, Araha.22764s0005, Araha.8335s0002, Araha.0363s0004, Araha.9118s0006, Araha.4584s0004, Araha.21283s0005, Araha.6928s0001, Araha.2214s0022, Araha.10789s0008, Araha.5588s0001, Araha.9818s0003,
Araha.9074s0004, Araha.7902s0005, Araha.21283s0004, Araha.25491s0007, Araha.29284s0005, Araha.4820s0013, Araha.1602s0004, Araha.2133s0001, Araha.23810s0004, Araha.2084s0008, Araha.0018s0010, Araha.19449s0006, Araha.1416s0009, Araha.16028s0001, Araha.24198s0004, Araha.3455s0004, Araha.3199s0025, Araha.22764s0004, Araha.27592s0003, Araha.17390s0004, Araha.11551s0019, Araha.5144s0004, Araha.7802s0010, Araha.1433s0011, Araha.33615s0003,
Araha.10643s0019, Araha.35276s0004, Araha.1388s0005, Araha.16377s0002, Araha.1682s0001, Araha.49879s0017, Araha.6726s0002, Araha.4706s0020, Araha.13692s0016, Araha.8775s0005, Araha.0395s0004, Araha.6022s0010, Araha.23780s0001, Araha.1819s0006, Araha.22999s0002, Araha.5150s0013, Araha.12210s0010, Araha.3539s0012, Araha.1503s0011, Araha.1407s0027, Araha.4254s0002, Araha.6740s0006, Araha.1742s0002, Araha.4685s0007, Araha.13178s0003,
Araha.25314s0001, Araha.11050s0001, Araha.15242s0007, Araha.15705s0009, Araha.13311s0001, Araha.15917s0001, Araha.13289s0002, Araha.1657s0014, Araha.3093s0018, Araha.45542s0001, Araha.8400s0005, Araha.1773s0007, Araha.2210s0005, Araha.3845s0008, Araha.24043s0002, Araha.5132s0001, Araha.3147s0010, Araha.20637s0001, Araha.3097s0005, Araha.49210s0001, Araha.11630s0002, Araha.13048s0002, Araha.4446s0006, Araha.4414s0025, Araha.28036s0006,
Araha.28698s0004, Araha.24599s0001, Araha.3806s0006, Araha.6366s0009, Araha.3806s0007, Araha.7885s0002, Araha.19845s0004, Araha.4820s0022, Araha.10415s0005, Araha.1474s0002, Araha.15695s0014, Araha.5952s0002, Araha.9431s0002, Araha.0391s0006, Araha.4027s0007, Araha.0018s0024, Araha.4737s0004, Araha.7771s0003, Araha.28223s0002, Araha.2699s0005, Araha.1835s0010, Araha.14813s0001, Araha.4747s0003, Araha.2459s0005, Araha.4425s0012,
Araha.22999s0001, Araha.15174s0001, Araha.8819s0020, Araha.0386s0002, Araha.0709s0009, Araha.15314s0004, Araha.2471s0018, Araha.14402s0003, Araha.12793s0002, Araha.15705s0004, Araha.36297s0003, Araha.13178s0013, Araha.4757s0002, Araha.14656s0001, Araha.9637s0002, Araha.0425s0020, Araha.19350s0016, Araha.8755s0009, Araha.9772s0002, Araha.29413s0009, Araha.7438s0004, Araha.15671s0002, Araha.2004s0006, Araha.1735s0002, Araha.4044s0005,
Araha.7767s0005, Araha.10564s0003, Araha.30759s0005, Araha.4425s0024, Araha.0971s0020, Araha.14758s0005, Araha.1084s0026, Araha.2722s0004, Araha.0858s0002, Araha.4996s0003, Araha.12369s0007, Araha.54171s0001, Araha.4629s0026, Araha.3451s0023, Araha.10294s0026, Araha.0783s0005, Araha.35247s0002, Araha.28272s0005, Araha.29289s0007, Araha.39649s0004, Araha.2490s0012, Araha.13178s0005, Araha.15175s0002, Araha.13178s0001, Araha.29402s0003,
Araha.17461s0002, Araha.1610s0014, Araha.4629s0015, Araha.5438s0009, Araha.0070s0003, Araha.18004s0014, Araha.6678s0005, Araha.2190s0007, Araha.9447s0001, Araha.3041s0002, Araha.30828s0011, Araha.5150s0009, Araha.3868s0001, Araha.6115s0003, Araha.5353s0004, Araha.15870s0003, Araha.2660s0005, Araha.0556s0002, Araha.8755s0010, Araha.13465s0002, Araha.4238s0005, Araha.16775s0004, Araha.20765s0002, Araha.3045s0002, Araha.10203s0004,
Araha.3279s0001, Araha.23330s0005, Araha.8004s0002, Araha.12075s0004, Araha.68467s0004, Araha.1584s0001, Araha.36709s0002, Araha.5007s0002, Araha.4425s0023, Araha.0049s0008, Araha.1353s0004, Araha.1635s0001, Araha.13924s0012, Araha.37876s0002, Araha.4429s0001, Araha.8855s0002, Araha.6394s0001, Araha.18685s0003, Araha.6353s0003, Araha.29413s0006, Araha.4197s0017, Araha.28134s0004, Araha.19845s0009, Araha.18939s0003, Araha.39975s0001,
Araha.7438s0006, Araha.23363s0005, Araha.12133s0013, Araha.0111s0006, Araha.23368s0010, Araha.3202s0005, Araha.11828s0006, Araha.17083s0010, Araha.29465s0006, Araha.1545s0017, Araha.2504s0008, Araha.1197s0011, Araha.3199s0030, Araha.0602s0002, Araha.1984s0003, Araha.17825s0005, Araha.2674s0004, Araha.2389s0024, Araha.21478s0011, Araha.22650s0008, Araha.7299s0002, Araha.23622s0002, Araha.0374s0006, Araha.2674s0005, Araha.8335s0010,
Araha.24071s0001, Araha.2114s0001, Araha.5865s0004, Araha.7743s0013, Araha.15705s0005, Araha.3362s0010, Araha.3437s0001, Araha.4507s0021, Araha.1212s0006, Araha.7627s0002, Araha.2210s0014, Araha.1421s0005, Araha.12661s0004, Araha.9852s0002, Araha.33049s0002, Araha.7400s0004, Araha.5843s0003, Araha.1084s0005, Araha.1790s0004, Araha.0246s0003, Araha.48445s0002, Araha.7299s0006, Araha.16400s0009, Araha.26563s0004, Araha.51494s0005,
Araha.5513s0003, Araha.36297s0006, Araha.27173s0002, Araha.5658s0002, Araha.5940s0001, Araha.4706s0022, Araha.29465s0003, Araha.8887s0001, Araha.14397s0009, Araha.4027s0011, Araha.26778s0003, Araha.0879s0008, Araha.18319s0001, Araha.9743s0003, Araha.3726s0009, Araha.7683s0010, Araha.6174s0030, Araha.18637s0003, Araha.0602s0003, Araha.5150s0005, Araha.31279s0005, Araha.30094s0002, Araha.3859s0003, Araha.24127s0008, Araha.9442s0005,
Araha.6003s0011, Araha.5140s0002, Araha.11756s0005, Araha.0632s0003, Araha.10772s0011, Araha.13360s0003, Araha.12255s0006, Araha.1893s0008, Araha.10564s0007, Araha.11756s0006, Araha.3205s0024, Araha.4802s0002, Araha.10294s0021, Araha.5635s0014, Araha.54322s0003, Araha.2878s0023, Araha.6262s0010, Araha.13178s0015, Araha.8579s0001, Araha.8534s0004, Araha.9925s0009, Araha.66448s0003, Araha.8919s0007, Araha.0626s0010, Araha.17080s0008,
Araha.1682s0007, Araha.10643s0001, Araha.2597s0002, Araha.33476s0001, Araha.0850s0006, Araha.5556s0003, Araha.6019s0003, Araha.16400s0003, Araha.3105s0005, Araha.1057s0004, Araha.30022s0003, Araha.0550s0043, Araha.8306s0004, Araha.17879s0001, Araha.43826s0003, Araha.6226s0002, Araha.4056s0006, Araha.6761s0011, Araha.34065s0002, Araha.25182s0007, Araha.9852s0005, Araha.0214s0001, Araha.2923s0003, Araha.3358s0010, Araha.8818s0009,
Araha.0246s0006, Araha.4425s0019, Araha.0937s0001, Araha.21010s0006, Araha.4343s0002, Araha.18811s0002, Araha.6345s0006, Araha.14574s0005, Araha.27173s0003, Araha.11492s0013, Araha.13672s0001, Araha.30213s0001, Araha.0382s0001, Araha.2773s0024, Araha.6729s0001, Araha.14402s0004, Araha.16574s0003, Araha.0105s0012, Araha.14376s0008, Araha.13526s0002, Araha.12075s0003, Araha.15695s0002, Araha.0403s0010, Araha.0769s0003, Araha.0889s0003,
Araha.4820s0024, Araha.18459s0014, Araha.2901s0009, Araha.48675s0005, Araha.8689s0018, Araha.2310s0015, Araha.9375s0006, Araha.27788s0003, Araha.25676s0005, Araha.2817s0006, Araha.10037s0004, Araha.6538s0003, Araha.20713s0002, Araha.18846s0009, Araha.8553s0002, Araha.11737s0014, Araha.33222s0004, Araha.42008s0001, Araha.2214s0023, Araha.12231s0002, Araha.4881s0010, Araha.6394s0004, Araha.11242s0012, Araha.37983s0001, Araha.1277s0007,
Araha.16261s0007, Araha.10017s0005, Araha.38650s0002, Araha.12666s0011, Araha.4425s0030, Araha.15483s0002, Araha.4996s0014, Araha.6131s0003, Araha.4706s0043, Araha.3685s0002, Araha.1871s0010, Araha.15560s0002, Araha.14524s0007, Araha.4194s0002, Araha.12255s0001, Araha.0368s0012, Araha.14231s0002, Araha.10017s0006, Araha.6678s0008, Araha.12521s0004, Araha.13393s0002, Araha.4309s0017, Araha.2471s0001, Araha.30680s0002, Araha.22287s0007,
Araha.3362s0013, Araha.5506s0009, Araha.16221s0001, Araha.3111s0003, Araha.7904s0011, Araha.18703s0001, Araha.31279s0004, Araha.15705s0010, Araha.4235s0023, Araha.7050s0006, Araha.11325s0005, Araha.1578s0026, Araha.2632s0002, Araha.8490s0018, Araha.2114s0003, Araha.10584s0007, Araha.30262s0001, Araha.3864s0009, Araha.25089s0005, Araha.3205s0017, Araha.3134s0006, Araha.0568s0007, Araha.2740s0001, Araha.3091s0014, Araha.6900s0006,
Araha.9679s0005, Araha.40425s0001, Araha.10203s0006, Araha.13672s0015, Araha.28820s0002, Araha.4890s0002, Araha.27592s0005, Araha.13526s0003, Araha.7438s0005, Araha.0439s0002, Araha.4066s0007, Araha.39649s0002, Araha.37659s0001, Araha.8488s0002, Araha.42598s0003, Araha.15521s0001, Araha.5618s0011, Araha.10766s0010, Araha.6120s0008, Araha.11104s0005, Araha.18318s0001, Araha.22206s0005, Araha.0783s0007, Araha.2687s0009, Araha.20565s0003,
Araha.0626s0009, Araha.13178s0002, Araha.21305s0002, Araha.21828s0008, Araha.52989s0004, Araha.26987s0001, Araha.9920s0002, Araha.9041s0001, Araha.14221s0001, Araha.17827s0001, Araha.21693s0003, Araha.44535s0002, Araha.3597s0006, Araha.19354s0002, Araha.3455s0002, Araha.26867s0001, Araha.35247s0003, Araha.1906s0015, Araha.13948s0004, Araha.2210s0016, Araha.0027s0004, Araha.24929s0002, Araha.5635s0011, Araha.16112s0006, Araha.2722s0019,
Araha.6074s0006, Araha.12445s0009, Araha.5686s0001, Araha.1578s0025, Araha.2490s0030, Araha.2561s0009, Araha.1329s0006, Araha.11116s0004, Araha.21552s0004, Araha.29289s0006, Araha.1670s0002, Araha.29413s0008, Araha.0525s0009, Araha.1252s0009, Araha.18426s0002, Araha.13178s0004, Araha.4584s0002, Araha.4092s0003, Araha.26860s0003, Araha.0689s0016, Araha.11828s0001, Araha.6817s0003, Araha.6678s0007, Araha.8674s0004, Araha.7283s0003,
Araha.10139s0006, Araha.3034s0004, Araha.1871s0001, Araha.2866s0004, Araha.10203s0007, Araha.2668s0006, Araha.21693s0001, Araha.9536s0001, Araha.19559s0002, Araha.49879s0015, Araha.0602s0007, Araha.7505s0010, Araha.3202s0002, Araha.8579s0003, Araha.1403s0009, Araha.5004s0006, Araha.5092s0011, Araha.25327s0009, Araha.8400s0006, Araha.10789s0014, Araha.7767s0012, Araha.60507s0006, Araha.4056s0002, Araha.10095s0001, Araha.29531s0003,
Araha.12240s0002, Araha.0501s0003, Araha.16893s0001, Araha.10017s0010, Araha.0152s0010, Araha.7111s0007, Araha.3950s0004, Araha.12133s0004, Araha.4051s0003, Araha.2152s0012, Araha.51494s0001, Araha.12420s0005, Araha.13311s0004, Araha.5942s0004, Araha.10759s0003, Araha.32009s0002, Araha.11372s0001, Araha.14682s0001, Araha.5052s0039, Araha.1486s0005, Araha.10817s0011, Araha.30733s0001, Araha.7109s0015, Araha.2133s0012, Araha.18750s0001,
Araha.12619s0006, Araha.23803s0005, Araha.17479s0004, Araha.17556s0001, Araha.4056s0009, Araha.12090s0002, Araha.23368s0021, Araha.38526s0001, Araha.5052s0034, Araha.25545s0003, Araha.12666s0012, Araha.9436s0002, Araha.18696s0004, Araha.26185s0002, Araha.1790s0005, Araha.1448s0011, Araha.12072s0003, Araha.7743s0002, Araha.9672s0002, Araha.22999s0003, Araha.10766s0002, Araha.27173s0006, Araha.1893s0006, Araha.9679s0004, Araha.15388s0006,
Araha.37234s0007, Araha.13530s0002, Araha.21010s0005, Araha.1744s0015, Araha.23046s0007, Araha.34789s0004, Araha.18871s0006, Araha.42090s0001, Araha.7517s0003, Araha.32683s0003, Araha.6051s0001, Araha.10509s0001, Araha.1819s0002, Araha.3556s0001, Araha.24506s0003, Araha.7578s0004, Araha.4439s0003, Araha.1486s0003, Araha.3284s0021, Araha.18479s0001, Araha.17470s0013, Araha.29752s0002, Araha.0439s0010, Araha.18939s0002, Araha.34258s0002,
Araha.11242s0004, Araha.3093s0001, Araha.3403s0025, Araha.6424s0002, Araha.5765s0005, Araha.6515s0001, Araha.7834s0008, Araha.10976s0002, Araha.0482s0006, Araha.9617s0010, Araha.0838s0017, Araha.1192s0008, Araha.8569s0002, Araha.3034s0009, Araha.15429s0008, Araha.3182s0012, Araha.3539s0013, Araha.21506s0003, Araha.7299s0003, Araha.12520s0009, Araha.19903s0001, Araha.24237s0006, Araha.5259s0002, Araha.7771s0001, Araha.39182s0003,
Araha.9992s0006, Araha.25896s0006, Araha.24650s0003, Araha.2490s0001, Araha.1252s0016, Araha.4408s0008, Araha.6257s0011, Araha.21185s0006, Araha.1610s0025, Araha.11129s0002, Araha.3353s0007, Araha.5541s0003, Araha.25013s0001, Araha.15123s0001, Araha.8572s0001, Araha.18865s0003, Araha.5259s0003, Araha.3633s0001, Araha.1089s0017, Araha.12795s0011, Araha.0722s0002, Araha.18277s0004, Araha.14819s0006, Araha.1138s0014, Araha.10973s0004,
Araha.3403s0026, Araha.1089s0018, Araha.2459s0006, Araha.8306s0001, Araha.52017s0003, Araha.18331s0002, Araha.7837s0019, Araha.9041s0004, Araha.5004s0002, Araha.11265s0001, Araha.10072s0005, Araha.18004s0002, Araha.48665s0004, Araha.3845s0005, Araha.6257s0005, Araha.1876s0003, Araha.7369s0011, Araha.9818s0005, Araha.39079s0005, Araha.3403s0029, Araha.0238s0005, Araha.8689s0011, Araha.1918s0008, Araha.1615s0003, Araha.5004s0011,
Araha.3864s0006, Araha.6004s0003, Araha.12619s0014, Araha.6834s0004, Araha.0838s0006, Araha.7513s0006, Araha.21147s0004, Araha.12691s0002, Araha.2019s0003, Araha.4706s0019, Araha.14419s0002, Araha.0796s0001, Araha.10186s0004, Araha.3842s0005, Araha.12521s0002, Araha.16057s0001, Araha.10017s0002, Araha.1786s0012, Araha.12103s0003, Araha.1696s0006, Araha.35519s0002, Araha.17796s0003, Araha.6793s0008, Araha.12133s0005, Araha.5579s0003,
Araha.2722s0003, Araha.2287s0002, Araha.5052s0009, Araha.8401s0002, Araha.14231s0001, Araha.45685s0001, Araha.7837s0003, Araha.16937s0001, Araha.7400s0002, Araha.21152s0001, Araha.35694s0003, Araha.16919s0004, Araha.35276s0007, Araha.4921s0002, Araha.18277s0003, Araha.9185s0001, Araha.3798s0001, Araha.3845s0004, Araha.24867s0015, Araha.22395s0001, Araha.6655s0002, Araha.2594s0009, Araha.5929s0004, Araha.4051s0001, Araha.11523s0004,
Araha.2716s0001, Araha.4881s0003, Araha.2716s0007, Araha.10914s0008, Araha.0738s0003, Araha.7438s0008, Araha.14723s0005, Araha.2253s0001, Araha.2549s0005, Araha.12977s0009, Araha.12619s0009, Araha.33222s0005, Araha.24257s0002, Araha.16400s0002, Araha.0321s0003, Araha.0447s0005, Araha.53482s0002, Araha.1786s0004, Araha.8989s0002, Araha.3353s0001, Araha.2596s0001, Araha.55074s0002, Araha.0550s0024, Araha.35233s0001, Araha.3045s0001,
Araha.29531s0002, Araha.15091s0001, Araha.5438s0004, Araha.36677s0001, Araha.0152s0006, Araha.0898s0006, Araha.2415s0001, Araha.7369s0012, Araha.30867s0004, Araha.3495s0003, Araha.25299s0014, Araha.23368s0009, Araha.4197s0006, Araha.4414s0004, Araha.16597s0005, Araha.0550s0015, Araha.14754s0001, Araha.30146s0002, Araha.0330s0005, Araha.11909s0003, Araha.46447s0001, Araha.1503s0004, Araha.17718s0004, Araha.32655s0001, Araha.2452s0002,
Araha.7612s0007, Araha.15603s0002, Araha.15627s0030, Araha.7747s0008, Araha.6872s0001, Araha.38658s0003, Araha.0773s0005, Araha.2389s0006, Araha.2449s0001, Araha.4197s0012, Araha.18863s0003, Araha.1212s0005, Araha.0049s0004, Araha.2471s0008, Araha.2152s0042, Araha.2773s0015, Araha.2908s0003, Araha.0850s0008, Araha.7612s0014, Araha.3134s0024, Araha.4196s0003, Araha.2901s0003, Araha.38658s0001, Araha.15624s0008, Araha.5513s0005,
Araha.37462s0001, Araha.1164s0012, Araha.7805s0012, Araha.0850s0001, Araha.1407s0021
